# Vitamin B6 metabolism - Pigmentiphaga aceris
KEGG pathway pacr00750
Organism: Pigmentiphaga aceris (Prokaryotes > Bacteria > Betaproteobacteria > Pigmentiphaga)
Projected from a reference pathway through KEGG orthologs, so not all of it need apply to this organism.
Class: Metabolism > Metabolism of cofactors and vitamins

## Pyridoxal phosphate biosynthesis, erythrose-4P => pyridoxal-P (module M00124, partly present)
1. D-Erythrose 4-phosphate <=> 4-Phospho-D-erythronate. Reaction R01825. No gene is listed for this step.
2. 4-Phospho-D-erythronate <=> 2-Oxo-3-hydroxy-4-phosphobutanoate. Reaction R04210. No gene is listed for this step.
3. 2-Oxo-3-hydroxy-4-phosphobutanoate <=> O-Phospho-4-hydroxy-L-threonine. O-Phospho-4-hydroxy-L-threonine + 2-Oxoglutarate <=> 2-Oxo-3-hydroxy-4-phosphobutanoate + L-Glutamate (R05085, EC 2.6.1.52). Catalysed by phosphoserine aminotransferase: serC (FXN63_06010).
4. O-Phospho-4-hydroxy-L-threonine => 2-Amino-3-oxo-4-phosphonooxybutyrate. O-Phospho-4-hydroxy-L-threonine + NAD+ <=> 2-Amino-3-oxo-4-phosphonooxybutyrate + NADH + H+ (R05681, EC 1.1.1.262). Catalysed by 4-hydroxythreonine-4-phosphate dehydrogenase: pdxA (FXN63_21485).
5. 2-Amino-3-oxo-4-phosphonooxybutyrate => 3-Amino-2-oxopropyl phosphate. 2-Amino-3-oxo-4-phosphonooxybutyrate <=> 3-Amino-2-oxopropyl phosphate + CO2 (R07406, EC 1.1.1.262). Catalysed by 4-hydroxythreonine-4-phosphate dehydrogenase: pdxA.
6. 3-Amino-2-oxopropyl phosphate => Pyridoxine phosphate. 3-Amino-2-oxopropyl phosphate + 1-Deoxy-D-xylulose 5-phosphate <=> Pyridoxine phosphate + Orthophosphate + 2 H2O (R05838, EC 2.6.99.2). Catalysed by pyridoxine 5-phosphate synthase: FXN63_14660.
7. Pyridoxine phosphate => Pyridoxal phosphate. Pyridoxine phosphate + Oxygen <=> Hydrogen peroxide + Pyridoxal phosphate (R00278, EC 1.4.3.5). Catalysed by pyridoxamine 5'-phosphate oxidase: pdxH (FXN63_05135).

## Further reactions
* O-Phospho-4-hydroxy-L-threonine => 4-Hydroxy-L-threonine. O-Phospho-4-hydroxy-L-threonine + H2O <=> 4-Hydroxy-L-threonine + Orthophosphate (R05086, EC 4.2.3.1). Catalysed by threonine synthase: FXN63_09420.
* Pyridoxine <=> Pyridoxal. Pyridoxine + NADP+ <=> Pyridoxal + NADPH + H+ (R01708, EC 1.1.1.65). Catalysed by pyridoxine 4-dehydrogenase: FXN63_06435.
* Pyridoxal => Pyridoxal phosphate. ATP + Pyridoxal <=> ADP + Pyridoxal phosphate (R00174, EC 2.7.1.35). Catalysed by pyridoxine kinase: pdxY (FXN63_09930).
* 4-Pyridoxate => 2-Methyl-3-hydroxy-5-formylpyridine-4-carboxylate. 4-Pyridoxate + Acceptor <=> 2-Methyl-3-hydroxy-5-formylpyridine-4-carboxylate + Reduced acceptor (R02993, EC 1.1.99.42). Catalysed by 4-pyridoxate dehydrogenase: FXN63_10980.
* Pyridoxine <=> Pyridoxal. Pyridoxine + Oxygen <=> Pyridoxal + Hydrogen peroxide (R01711, EC 1.4.3.5). Catalysed by pyridoxamine 5'-phosphate oxidase: pdxH.
* Pyridoxine => Pyridoxine phosphate. ATP + Pyridoxine <=> ADP + Pyridoxine phosphate (R01909, EC 2.7.1.35). Catalysed by pyridoxine kinase: pdxY.
* Pyridoxamine phosphate => Pyridoxal phosphate. Pyridoxamine phosphate + H2O + Oxygen <=> Pyridoxal phosphate + Ammonia + Hydrogen peroxide (R00277, EC 1.4.3.5). Catalysed by pyridoxamine 5'-phosphate oxidase: pdxH.
* Pyridoxamine <=> Pyridoxal. Pyridoxamine + H2O + Oxygen <=> Pyridoxal + Ammonia + Hydrogen peroxide (R01710, EC 1.4.3.5). Catalysed by pyridoxamine 5'-phosphate oxidase: pdxH.
* Pyridoxamine => Pyridoxamine phosphate. ATP + Pyridoxamine <=> ADP + Pyridoxamine phosphate (R02493, EC 2.7.1.35). Catalysed by pyridoxine kinase: pdxY.
